Pathway: Toll and Imd signaling pathway - Canis lupus familiaris (dog)
KEGG pathway cfa04624
Organism: Canis lupus familiaris (dog) (Eukaryotes > Animals > Mammals > Carnivora)
Projected from a reference pathway through KEGG orthologs, so not all of it need apply to this organism.
Class: Organismal Systems > Immune system

Insects, such as Drosophila, have evolved complex mechanisms to combat microbial infection. TOLL and IMD pathways are responsible for the immune response that functions through the production of antimicrobial peptides (AMPs). The TOLL pathway mainly detects fungi, Gram-positive bacteria and virulence factors (proteases et al.). Activation of the TOLL pathway results in degradation of Cactus and localization of Dorsal and Dif to the nucleus. On the other hand, the IMD pathway responses to Gram-negative bacteria and leads to the activation of Relish. Dorsal, Dif and Relish induce the transcriptional up-regulation of AMPs in the nucleus.

## Interactions and regulation (reference wiring, genes placed by orthology)
  IRAK4 binds MYD88 and IRAK1.
  IRAK1 phosphorylates NFKBIA.
  NFKBIA binds REL.
  FBXW11/BTRC activates NFKBIA by ubiquitination.
  DUOX2/DUOX1 activates Hydrogen peroxide.
  MAP3K4 activates MAP2K3 by phosphorylation.
  MAP2K3 activates MAPK14 group (MAPK14, MAPK11, MAPK12, MAPK13) by phosphorylation.
  MAPK14 group activates ATF2 by phosphorylation.
  UBE2D3/UBE2D1/UBE2D2 binds UBE2V1/UBE2V2/119868036 [UBE2V] and BIRC2/BIRC3.
  UBE2V1/UBE2V2/119868036 [UBE2V] binds UBE2N group (UBE2N, 100684029 [UBE2N], 106558148 [UBE2N], 111094434 [UBE2N], 119863875 [UBE2N], 476784 [UBE2N], 479932 [UBE2N], 607817 [UBE2N], 607889 [UBE2N], 608680 [UBE2N], 609108 [UBE2N], 609637 [UBE2N], 610206 [UBE2N], 611801 [UBE2N]).
  BIRC2/BIRC3 binds UBE2N group.
  BIRC2/BIRC3 binds CASP8 (ubiquitination).
  CASP8 binds FADD.
  MAP3K7 activates MAP2K7 by phosphorylation.
  MAP3K7 binds TAB2.
  MAP2K7 activates MAPK9/MAPK8/MAPK10 by phosphorylation.
  IKBKB activates NFKB1 by phosphorylation.
  FAF1/100684252 [FAF1] inhibits NFKB1.

## Genes
  PGLYRP2 (610405): peptidoglycan recognition protein [K01446]
  PGLYRP1 (612209): peptidoglycan recognition protein [K01446]
  FADD (611694): FAS-associated death domain protein isoform X1 [K02373]
  NFKB1 (442859): nuclear factor NF-kappa-B p105 subunit [K02580]
  FBXW11 (479291): F-box/WD repeat-containing protein 11 isoform X5 [K03362]
  BTRC (486851): F-box/WD repeat-containing protein 1A isoform X2 [K03362]
  CASP8 (488473): caspase-8 [K04398; EC 3.4.22.61]
  TAB2 (484028): TGF-beta-activated kinase 1 and MAP3K7-binding protein 2 isoform X2 [K04404]
  MAP3K7 (102156745): mitogen-activated protein kinase kinase kinase 7 isoform X1 [K04427; EC 2.7.11.25]
  MAP3K4 (476262): mitogen-activated protein kinase kinase kinase 4 isoform X1 [K04428; EC 2.7.11.25]
  MAP2K7 (485004): dual specificity mitogen-activated protein kinase kinase 7 isoform X1 [K04431; EC 2.7.12.2]
  MAP2K3 (489547): dual specificity mitogen-activated protein kinase kinase 3 [K04432; EC 2.7.12.2]
  MAPK9 (474652): mitogen-activated protein kinase 9 isoform X4 [K04440; EC 2.7.11.24]
  MAPK8 (477746): mitogen-activated protein kinase 8 isoform X1 [K04440; EC 2.7.11.24]
  MAPK10 (478464): mitogen-activated protein kinase 10 isoform X1 [K04440; EC 2.7.11.24]
  MAPK14 (403856): mitogen-activated protein kinase 14 [K04441; EC 2.7.11.24]
  MAPK11 (607019): mitogen-activated protein kinase 11 isoform X2 [K04441; EC 2.7.11.24]
  MAPK12 (607023): mitogen-activated protein kinase 12 isoform X1 [K04441; EC 2.7.11.24]
  MAPK13 (612821): mitogen-activated protein kinase 13 [K04441; EC 2.7.11.24]
  JUN (609429): transcription factor AP-1 [K04448]
  ATF2 (478806): cyclic AMP-dependent transcription factor ATF-2 isoform X1 [K04450]
  MYD88 (477024): myeloid differentiation primary response protein MyD88 [K04729]
  IRAK1 (492247): interleukin-1 receptor-associated kinase 1 isoform X1 [K04730; EC 2.7.11.1]
  IRAK4 (486601): interleukin-1 receptor-associated kinase 4 isoform X2 [K04733; EC 2.7.11.1]
  NFKBIA (480291): NF-kappa-B inhibitor alpha [K04734]
  UBE2D3 (478495): ubiquitin-conjugating enzyme E2 D3 isoform X2 [K06689; EC 2.3.2.23]
  UBE2D1 (608578): ubiquitin-conjugating enzyme E2 D1 [K06689; EC 2.3.2.23]
  UBE2D2 (612742): ubiquitin-conjugating enzyme E2 D2 isoform X1 [K06689; EC 2.3.2.23]
  IKBKB (482839): inhibitor of nuclear factor kappa-B kinase subunit beta isoform X1 [K07209; EC 2.7.11.10]
  REL (474606): proto-oncogene c-Rel isoform X1 [K09254]
  ANK2 (487908): ankyrin-2 isoform X2 [K09255]
  100684029: ubiquitin-conjugating enzyme E2 N-like isoform X4 [K10580; EC 2.3.2.23]
  106558148: LOW QUALITY PROTEIN: ubiquitin-conjugating enzyme E2 N-like [K10580; EC 2.3.2.23]
  111094434: LOW QUALITY PROTEIN: ubiquitin-conjugating enzyme E2 N-like [K10580; EC 2.3.2.23]
  119863875: ubiquitin-conjugating enzyme E2 N-like [K10580; EC 2.3.2.23]
  476784: ubiquitin-conjugating enzyme E2 N-like [K10580; EC 2.3.2.23]
  479932: ubiquitin-conjugating enzyme E2 N-like isoform X2 [K10580; EC 2.3.2.23]
  607817: ubiquitin-conjugating enzyme E2 N-like [K10580; EC 2.3.2.23]
  607889: ubiquitin-conjugating enzyme E2 N-like [K10580; EC 2.3.2.23]
  608680: ubiquitin-conjugating enzyme E2 N-like isoform X2 [K10580; EC 2.3.2.23]
  609108: ubiquitin-conjugating enzyme E2 N-like [K10580; EC 2.3.2.23]
  609637: ubiquitin-conjugating enzyme E2 N-like [K10580; EC 2.3.2.23]
  610206: ubiquitin-conjugating enzyme E2 N [K10580; EC 2.3.2.23]
  611801: ubiquitin-conjugating enzyme E2 N-like [K10580; EC 2.3.2.23]
  UBE2N (611865): ubiquitin-conjugating enzyme E2 N [K10580; EC 2.3.2.23]
  UBE2V1 (100538347): ubiquitin-conjugating enzyme E2 variant 1 [K10704]
  119868036: ubiquitin-conjugating enzyme E2 variant 2 [K10704]
  UBE2V2 (608470): ubiquitin-conjugating enzyme E2 variant 2 [K10704]
  DUOX2 (403719): dual oxidase 2 isoform X7 [K13411; EC 1.6.3.1, 1.11.1.-]
  DUOX1 (403720): dual oxidase 1 precursor [K13411; EC 1.6.3.1, 1.11.1.-]
  BIRC2 (479464): baculoviral IAP repeat-containing protein 2 [K16060]
  BIRC3 (489433): baculoviral IAP repeat-containing protein 3 [K16060]
  100684252: FAS-associated factor 1 [K20703]
  FAF1 (608231): FAS-associated factor 1 [K20703]
